A KEGG organism pathway
Organism: Chryseotalea sp. WA131a (Prokaryotes > Bacteria > Bacteroidota > Chryseotalea)
The steps and any description are KEGG's general ones. This genome's genes are matched to them by orthology.
Only part of this genome's gene assignments is listed here.

[Reactions]
Propanoyl-CoA <=> Propenoyl-CoA. Electron-transferring flavoprotein + Propanoyl-CoA <=> Reduced electron-transferring flavoprotein + Propenoyl-CoA (R04432, EC 1.3.8.1). Catalysed by butyryl-CoA dehydrogenase: KA713_17115.
Propanoyl-CoA <=> Propenoyl-CoA. Propanoyl-CoA + Oxygen <=> Propenoyl-CoA + Hydrogen peroxide (R12356, EC 1.3.3.6). Catalysed by acyl-CoA oxidase: KA713_11610.
3-Aminopropanal => beta-Alanine. 3-Aminopropanal + NAD+ + H2O <=> beta-Alanine + NADH + H+ (R00904, EC 1.2.1.3). Catalysed by aldehyde dehydrogenase (NAD+): KA713_15010.
4-Aminobutyraldehyde => 4-Aminobutanoate. 4-Aminobutyraldehyde + NAD+ + H2O <=> 4-Aminobutanoate + NADH + H+ (R02549, EC 1.2.1.3). Catalysed by aldehyde dehydrogenase (NAD+): KA713_15010.

This pathway is beta-Alanine metabolism - Chryseotalea sp. WA131a.
KEGG pathway chrw00410
Class: Metabolism > Metabolism of other amino acids
